A KEGG organism pathway
Organism: Streptomyces moderatus (Prokaryotes > Bacteria > Actinomycetota > Streptomyces)
Derived from the reference map by orthology, which does not show that the pathway is active here.
Only part of this genome's gene assignments is listed here.

Reactions:
  Urea => CO2. Urea + H2O <=> CO2 + 2 Ammonia (R00131, EC 3.5.1.5). Catalysed by urease subunit gamma: POD33_29630; urease subunit gamma/beta: ureA (POD33_20980).
  Urea => HCO3-. Urea + 2 H2O <=> HCO3- + 2 Ammonia (R13420, EC 3.5.1.5). Catalysed by urease subunit gamma: POD33_29630; urease subunit gamma/beta: ureA.

Name of this pathway: Atrazine degradation - Streptomyces moderatus
KEGG pathway smod00791
Class: Metabolism > Xenobiotics biodegradation and metabolism
